XMP biosynthesis via de novo pathway in Aquirufa rosea

Class: Purine metabolism. Proteins placed by automatic annotation (unreviewed entries).

Sub-pathway: XMP from IMP
Step 1 of 1: IMP dehydrogenase (EC 1.1.1.205). Genes: guaB (ESB04_03595, A0A4Q1C0T6)
  IMP + NAD(+) + H2O = XMP + NADH + H(+) [RHEA:11708]
